# Selenocompound metabolism - Sebaldella termitidis
KEGG pathway str00450
Organism: Sebaldella termitidis (Prokaryotes > Bacteria > Fusobacteriota > Sebaldella)
Derived from the reference map by orthology, which does not show that the pathway is active here.
Class: Metabolism > Metabolism of other amino acids

Reactions:
L-Selenocysteine => L-Alanine + Hydrogen selenide. L-Selenocysteine + Reduced acceptor <=> Hydrogen selenide + L-Alanine + Acceptor (R03599, EC 4.4.1.16). Catalysed by cysteine desulfurase / selenocysteine lyase: Sterm_0268.
Hydrogen selenide => Selenophosphoric acid. ATP + Hydrogen selenide + H2O <=> AMP + Selenophosphoric acid + Orthophosphate (R03595, EC 2.7.9.3). Catalysed by selenide, water dikinase: Sterm_1661.
L-Seryl-tRNA(Sec) + Selenophosphoric acid => L-Selenocysteinyl-tRNA(Sec). L-Seryl-tRNA(Sec) + Selenophosphoric acid <=> L-Selenocysteinyl-tRNA(Sec) + Orthophosphate (R08219, EC 2.9.1.1). Catalysed by L-seryl-tRNA(Ser) seleniumtransferase: Sterm_0676, Sterm_3866.
L-Selenocystathionine => Selenohomocysteine. L-Selenocystathionine + H2O <=> Selenohomocysteine + Ammonia + Pyruvate (R04941, EC 4.4.1.13). Catalysed by cysteine-S-conjugate beta-lyase: Sterm_2969.
Selenohomocysteine => L-Selenomethionine. Selenohomocysteine + 5-Methyltetrahydropteroyltri-L-glutamate <=> L-Selenomethionine + Tetrahydropteroyltri-L-glutamate (R09365, EC 2.1.1.13). Catalysed by 5-methyltetrahydrofolate--homocysteine methyltransferase: Sterm_3081.
L-Selenomethionine => Selenomethionyl-tRNA(Met). ATP + L-Selenomethionine + tRNA(Met) <=> AMP + Diphosphate + Selenomethionyl-tRNA(Met) (R04773, EC 6.1.1.10). Catalysed by methionyl-tRNA synthetase: Sterm_1622.
Selenate => Selenite. Selenite + H2O + Ferricytochrome c <=> Selenate + Ferrocytochrome c (R07229, EC 1.97.1.9). Catalysed by putative selenate reductase: Sterm_1671.
